Pathway: Homologous recombination - Synechococcus sp. CB0101
KEGG pathway sync03440
Organism: Synechococcus sp. CB0101 (Prokaryotes > Bacteria > Cyanobacteriota > Synechococcus)
The steps and any description are KEGG's general ones. This genome's genes are matched to them by orthology.
Class: Genetic Information Processing > Replication and repair

## Genes
* recJ (CB0101_01715): single-stranded-DNA-specific exonuclease RecJ [K07462; EC 3.1.-.-]
* CB0101_09090: single-stranded DNA-binding protein [K03111]
* recF (CB0101_10555): DNA replication/repair protein RecF [K03629]
* recO (CB0101_06410): DNA repair protein RecO [K03584]
* recR (CB0101_12630): recombination protein RecR [K06187]
* recA (CB0101_10630): recombinase RecA [K03553]
* polA (CB0101_05745): DNA polymerase I [K02335; EC 2.7.7.7]
* ruvA (CB0101_03505): Holliday junction branch migration protein RuvA [K03550]
* ruvB (CB0101_09175): Holliday junction branch migration DNA helicase RuvB [K03551; EC 5.6.2.4]
* ruvC (CB0101_13085): crossover junction endodeoxyribonuclease RuvC [K01159; EC 3.1.21.10]
* recG (CB0101_03245): ATP-dependent DNA helicase RecG [K03655; EC 5.6.2.4]
* CB0101_12515: DNA helicase UvrD [K03582; EC 3.1.11.5]
* CB0101_12510: exonuclease V subunit gamma [K03583; EC 3.1.11.5]
* CB0101_12520: hypothetical protein [K03581; EC 3.1.11.5]
* CB0101_03520: DNA polymerase III subunit alpha [K02337; EC 2.7.7.7]
* CB0101_08610: DNA polymerase III subunit beta [K02338; EC 2.7.7.7]
* CB0101_08240: DNA polymerase III subunit gamma/tau [K02343; EC 2.7.7.7]
* holA (CB0101_08645): DNA polymerase III subunit delta [K02340; EC 2.7.7.7]
* CB0101_14595: DNA polymerase III subunit delta' [K02341; EC 2.7.7.7]
* CB0101_03605: 3'-5' exonuclease [K02342; EC 2.7.7.7]
* priA (CB0101_04055): primosomal protein N' [K04066; EC 5.6.2.4]
* CB0101_12070: hypothetical protein [K10873]
